KDO(2)-lipid A biosynthesis in Neiella litorisoli

Class: Glycolipid biosynthesis. Proteins placed by automatic annotation (unreviewed entries).

Sub-pathway: KDO(2)-lipid A from CMP-3-deoxy-D-manno-octulosonate and lipid IV(A)
Step 3 of 4: Kdo2-lipid IVA acyltransferase (EC 2.3.1.241). Genes: lpxL (IC617_06500, A0A8J6QQV2)
  an alpha-Kdo-(2->4)-alpha-Kdo-(2->6)-lipid IVA + a fatty acyl-[ACP] = an alpha-Kdo-(2->4)-alpha-Kdo-(2->6)-(acyl)-lipid IVA + holo-[ACP] [RHEA:69396]

Not placed at a step:
Other members. Genes: acpP (IC617_03375, A0A8J6QQ56)
